Pathway: Starch and sucrose metabolism - Kingella kingae
KEGG pathway kki00500
Organism: Kingella kingae (Prokaryotes > Bacteria > Betaproteobacteria > Kingella)
Genes are placed on KEGG's reference pathway by orthology. The organism may not use every step.
Only part of this genome's gene assignments is listed here.
Class: Metabolism > Carbohydrate metabolism

## Reactions
* D-Glucose 1-phosphate => UDP-glucose. UTP + D-Glucose 1-phosphate <=> Diphosphate + UDP-glucose (R00289, EC 2.7.7.9). Catalysed by UTP--glucose-1-phosphate uridylyltransferase: galU (KKKWG1_0042).
* D-Glucose => D-Glucose 6-phosphate. ATP + D-Glucose <=> ADP + D-Glucose 6-phosphate (R00299, EC 2.7.1.2). Catalysed by glucokinase: glk (KKKWG1_0875).
* beta-D-Glucose 1-phosphate <=> D-Glucose 6-phosphate (R11310, EC 5.4.2.6). Catalysed by beta-phosphoglucomutase: ycjU (KKKWG1_1953).
* D-Glucose 6-phosphate <=> D-Fructose 6-phosphate (R00771, EC 5.3.1.9). Catalysed by glucose-6-phosphate isomerase: pgi (KKKWG1_0887).
* Maltose => D-Glucose + beta-D-Glucose 1-phosphate. Maltose + Orthophosphate <=> D-Glucose + beta-D-Glucose 1-phosphate (R01555, EC 2.4.1.8). Catalysed by maltose phosphorylase: malP (KKKWG1_1952).
